A KEGG organism pathway
Organism: Lynx rufus (bobcat) (Eukaryotes > Animals > Mammals > Carnivora)
Derived from the reference map by orthology, which does not show that the pathway is active here.

[Interactions and regulation (reference wiring, genes placed by orthology)]
- IFNG binds IFNGR1/IFNGR2.
- IFNGR1/IFNGR2 binds JAK1/JAK2.
- JAK1/JAK2 activates STAT1 by phosphorylation.
- STAT1 activates CIITA.
- STAT1 induces expression of NOS2.
- CIITA induces expression of 124527968 [MHC2] group (124527968 [MHC2], 124527969 [MHC2], 124527970 [MHC2], 124528564 [MHC2], 124528600 [MHC2], 124528621 [MHC2], 124528730 [MHC2], 124528769 [MHC2], 124528840 [MHC2], 124529193 [MHC2], 124529194 [MHC2]).
- LY96 binds TLR4.
- TLR4 activates MYD88.
- MYD88 activates IRAK1/IRAK4.
- IRAK1/IRAK4 activates TRAF6.
- TRAF6 activates the complex of TAB1/TAB2 + MAP3K7.
- SOCS1 inhibits JAK1/JAK2 by binding.
- LAMC1 group (LAMC1, LAMB1, LAMA1, LAMA2, LAMA5, LAMA3, LAMA4, LAMB2, LAMB3, LAMB4, LAMC2, LAMC3) binds ITGA6/ITGB1.
- HSPA8 group (HSPA8, 124520272 [HSPA1_6_8], 124526648 [HSPA1_6_8], 124527622 [HSPA1_6_8], 124528066 [HSPA1_6_8], 124528067 [HSPA1_6_8], 124528068 [HSPA1_6_8]) binds TLR2.
- TLR2 activates MYD88.
- MAP3K7 activates MAP2K3/MAP2K6 and CHUK/IKBKB/IKBKG by phosphorylation.
- MAP3K7 indirectly activates MAPK8/MAPK9/MAPK10 and MAPK3/MAPK1 by phosphorylation.
- MAP2K3/MAP2K6 activates MAPK12 group (MAPK12, MAPK11, MAPK14, MAPK13) by phosphorylation.
- CHUK/IKBKB/IKBKG phosphorylates NFKBIA/NFKBIB.
- NFKBIA/NFKBIB dissociates from NFKB1/RELA.
- NFKB1/RELA induces expression of NOS2, IL12A/IL12B, TNF, BCL2/BCL2L1 and BIRC2 group (BIRC2, XIAP, BIRC7, 124506366 [BIRC2_3]).
- BIRC2 group inhibits CASP9 and CASP3.
- CASP9 activates CASP3.
- TNF binds TNFRSF1A.
- TNFRSF1A indirectly activates CASP8.
- CASP8 activates CASP3.
- CD40LG binds CD40.
- CD40 indirectly induces expression of IL12A/IL12B.
- GNAI3 group (GNAI3, GNAI2, GNAI1, GNAO1) indirectly activates PIK3CG.
- PIK3CG activates PDPK1 via Phosphatidylinositol-3,4,5-trisphosphate.
- PDPK1 activates AKT3/AKT2/AKT1 by phosphorylation.
- AKT3/AKT2/AKT1 inhibits BAD by phosphorylation.
- 124501505 [CYC] group (124501505 [CYC], 124502126 [CYC], 124514186 [CYC], 124524650 [CYC], 124526642 [CYC], 124526919 [CYC]) activates CASP9.
- PPIF activates 124523193 [CCR5].
- 124523193 [CCR5] activates GNAI3 group.
- GNAI3 group indirectly induces expression of IL12A/IL12B.
- ALOX5 is linked to Lipoxin A4 (relation type not given).
- IL10 binds IL10RA/IL10RB.
- IL10RA/IL10RB binds JAK1/TYK2.
- JAK1/TYK2 activates STAT3 by phosphorylation.
- STAT3 indirectly represses expression of IL12A/IL12B.

[Genes]
- ALOX5 (124506966): arachidonate 5-lipoxygenase [K00461; EC 1.13.11.34]
- BAD (124505120): Bcl-2-antagonist of cell death [K02158]
- BCL2 (124517105): apoptosis regulator Bcl-2 [K02161]
- CASP3 (124520277): caspase 3 [K02187; EC 3.4.22.56]
- NFKB1 (124520800): nuclear factor NF-kappa-B p105 subunit [K02580]
- NFKBIB (124511146): NF-kappa-B inhibitor beta [K02581]
- TNF (124528979): tumor necrosis factor superfamily, member 2 [K03156]
- TNFRSF1A (124501088): tumor necrosis factor receptor superfamily member 1A [K03158]
- CD40 (124504027): tumor necrosis factor receptor superfamily member 5 [K03160]
- CD40LG (124513966): tumor necrosis factor ligand superfamily member 5 [K03161]
- TRAF6 (124505383): TNF receptor-associated factor 6 [K03175; EC 2.3.2.27]
- HSPA8 (124505172): heat shock cognate 71 kDa protein [K03283]
- 124520272: LOW QUALITY PROTEIN: heat shock cognate 71 kDa protein-like [K03283]
- 124526648: LOW QUALITY PROTEIN: heat shock cognate 71 kDa protein-like [K03283]
- 124527622: LOW QUALITY PROTEIN: heat shock cognate 71 kDa protein-like [K03283]
- 124528066: heat shock 70 kDa protein 1 [K03283]
- 124528067: heat shock 70 kDa protein 1 [K03283]
- 124528068: heat shock 70 kDa protein 1-like [K03283]
- 124523193: C-C chemokine receptor type 5-like [K04180]
- MAPK3 (124517731): mitogen-activated protein kinase 3 isoform X1 [K04371; EC 2.7.11.24]
- MAPK1 (124519861): mitogen-activated protein kinase 1 [K04371; EC 2.7.11.24]
- CASP8 (124515468): caspase 8 [K04398; EC 3.4.22.61]
- CASP9 (124514692): caspase 9 [K04399; EC 3.4.22.62]
- TAB1 (124501060): TAK1-binding protein 1 [K04403]
- TAB2 (124528760): TAK1-binding protein 2 [K04404]
- MAP3K7 (124528290): mitogen-activated protein kinase kinase kinase 7 isoform X1 [K04427; EC 2.7.11.25]
- MAP2K3 (124519494): dual specificity mitogen-activated protein kinase kinase 3 isoform X1 [K04432; EC 2.7.12.2]
- MAP2K6 (124513476): dual specificity mitogen-activated protein kinase kinase 6 [K04433; EC 2.7.12.2]
- MAPK8 (124506951): mitogen-activated protein kinase 8 isoform X1 [K04440; EC 2.7.11.24]
- MAPK9 (124514653): mitogen-activated protein kinase 9 isoform X1 [K04440; EC 2.7.11.24]
- MAPK10 (124520648): mitogen-activated protein kinase 10 isoform X1 [K04440; EC 2.7.11.24]
- MAPK12 (124501588): mitogen-activated protein kinase 12 [K04441; EC 2.7.11.24]
- MAPK11 (124502315): mitogen-activated protein kinase 11 isoform X1 [K04441; EC 2.7.11.24]
- MAPK14 (124528014): mitogen-activated protein kinase 14 isoform X1 [K04441; EC 2.7.11.24]
- MAPK13 (124528088): mitogen-activated protein kinase 13 isoform X1 [K04441; EC 2.7.11.24]
- JAK2 (124527989): tyrosine-protein kinase JAK2 isoform X1 [K04447; EC 2.7.10.2]
- AKT3 (124510270): RAC-gamma serine/threonine-protein kinase isoform X1 [K04456; EC 2.7.11.1]
- AKT2 (124511119): RAC-beta serine/threonine-protein kinase [K04456; EC 2.7.11.1]
- AKT1 (124512474): RAC-alpha serine/threonine-protein kinase [K04456; EC 2.7.11.1]
- CHUK (124507057): inhibitor of nuclear factor kappa-B kinase subunit alpha isoform X1 [K04467; EC 2.7.11.10]
- GNAO1 (124511323): guanine nucleotide-binding protein G(o) subunit alpha-like [K04534]
- BCL2L1 (124503169): bcl-2-like protein 1 isoform X1 [K04570]
- GNAI3 (124514443): guanine nucleotide-binding protein G(i) subunit alpha [K04630]
- GNAI2 (124523010): guanine nucleotide-binding protein G(i) subunit alpha [K04630]
- GNAI1 (124524167): guanine nucleotide-binding protein G(i) subunit alpha [K04630]
- IFNG (124502020): interferon gamma [K04687]
- STAT3 (124522098): signal transducer and activator of transcription 3 [K04692]
- SOCS1 (124517829): suppressor of cytokine signaling 1 [K04694]
- XIAP (124513901): E3 ubiquitin-protein ligase XIAP [K04725; EC 2.3.2.27]
- MYD88 (124526006): myeloid differentiation primary response protein MyD88 [K04729]
- IRAK1 (124525860): interleukin-1 receptor-associated kinase 1-like isoform X1 [K04730; EC 2.7.11.1]
- IRAK4 (124501320): interleukin-1 receptor-associated kinase 4 isoform X1 [K04733; EC 2.7.11.1]
- NFKBIA (124508912): NF-kappa-B inhibitor alpha [K04734]
- RELA (124504954): transcription factor p65 [K04735]
- IFNGR1 (124527922): interferon gamma receptor 1 [K05132]
- IFNGR2 (124526582): interferon gamma receptor 2 [K05133]
- IL10RA (124505167): interleukin 10 receptor alpha [K05134]
- IL10RB (124526321): interleukin 10 receptor beta [K05135]
- LY96 (124507727): lymphocyte antigen 96 [K05400]
- IL12A (124526682): interleukin 12A [K05406]
- IL12B (124520689): interleukin 12B [K05425]
- IL10 (124510058): interleukin 10 [K05443]
- LAMC1 (124510147): laminin subunit gamma-1 [K05635]
- LAMB1 (124524744): laminin subunit beta-1 [K05636]
- LAMA1 (124519858): LOW QUALITY PROTEIN: laminin subunit alpha-1-like [K05637]
- LAMA2 (124529086): laminin subunit alpha-2 [K05637]
- ITGB1 (124501220): integrin beta 1 [K05719]
- LAMA5 (124503809): LOW QUALITY PROTEIN: laminin subunit alpha-5-like [K06240]
- LAMA3 (124517646): laminin subunit alpha-3-like isoform X1 [K06240]
- LAMA4 (124529047): laminin subunit alpha-4 isoform X1 [K06241]
- LAMB2 (124524361): laminin subunit beta-2 [K06243]
- LAMB3 (124510084): laminin subunit beta-3 isoform X1 [K06244]
- LAMB4 (124524730): laminin subunit beta-4-like [K06245]
- LAMC2 (124510439): laminin subunit gamma-2 [K06246]
- LAMC3 (124525641): laminin subunit gamma-3-like [K06247]
- PDPK1 (124517688): 3-phosphoinositide-dependent protein kinase 1 [K06276; EC 2.7.11.1]
- ITGA6 (124516428): integrin alpha 6 [K06485]
- 124527968: MHC class II antigen [K06752]
- 124527969: MHC class II antigen [K06752]
- 124527970: MHC class II antigen [K06752]
- 124528564: MHC class II antigen [K06752]
- 124528600: MHC class II antigen [K06752]
- 124528621: MHC class II antigen [K06752]
- 124528730: MHC class II antigen [K06752]
- 124528769: MHC class II antigen [K06752]
- 124528840: MHC class II antigen [K06752]
- 124529193: MHC class II antigen [K06752]
- 124529194: MHC class II antigen [K06752]
- IKBKB (124521298): inhibitor of nuclear factor kappa-B kinase subunit beta isoform X1 [K07209; EC 2.7.11.10]
- IKBKG (124525847): NF-kappa-B essential modulator isoform X1 [K07210]
- CIITA (124517703): MHC class II transactivator-like isoform X1 [K08060; EC 2.7.11.1]
- 124501505: cytochrome c [K08738]
- 124502126: cytochrome c [K08738]
- 124514186: cytochrome c [K08738]
- 124524650: cytochrome c [K08738]
- 124526642: cytochrome c [K08738]
- 124526919: cytochrome c [K08738]
- PPIF (124506936): peptidyl-prolyl isomerase F (cyclophilin D) [K09565; EC 5.2.1.8]
- TLR2 (124520186): toll-like receptor 2 [K10159]
- TLR4 (124503507): toll-like receptor 4 [K10160]
- JAK1 (124515396): tyrosine-protein kinase JAK1 [K11217; EC 2.7.10.2]
- TYK2 (124524613): non-receptor tyrosine-protein kinase TYK2-like [K11219; EC 2.7.10.2]
- STAT1 (124515343): signal transducer and activator of transcription 1 [K11220]
- LDLR (124524451): low-density lipoprotein receptor isoform X1 [K12473]
- NOS2 (124513041): nitric-oxide synthase, inducible [K13241; EC 1.14.13.39]
- TGFB1 (124511094): transforming growth factor beta-1 [K13375]
- TGFB2 (124510378): transforming growth factor beta-2 [K13376]
- TGFB3 (124512625): transforming growth factor beta-3 [K13377]
- BIRC2 (124504870): baculoviral IAP repeat-containing protein 2/3 [K16060]
- 124506366: baculoviral IAP repeat-containing protein 2/3 [K16060]
- BIRC7 (124503234): baculoviral IAP repeat-containing protein 7-like [K16061]
- PIK3CG (124524498): phosphatidylinositol-4,5-bisphosphate 3-kinase catalytic subunit gamma [K21289; EC 2.7.1.153]

Name of this pathway: Toxoplasmosis - Lynx rufus (bobcat)
KEGG pathway lruf05145
Class: Human Diseases > Infectious disease: parasitic
